Organism: Arcticibacterium luteifluviistationis. Proteins placed by automatic annotation (unreviewed entries).

Sub-pathway: L-homocysteine from S-adenosyl-L-homocysteine
Step 1 of 1: adenosylhomocysteinase (EC 3.13.2.1). Genes: ahcY (DJ013_18005, A0A2Z4GFL7)
  S-adenosyl-L-homocysteine + H2O = L-homocysteine + adenosine [RHEA:21708]

Pathway: L-homocysteine biosynthesis (amino-acid biosynthesis) in Arcticibacterium luteifluviistationis.
